FAD biosynthesis in Amazonocrinis nigriterrae CENA67

Class: Cofactor biosynthesis. Proteins placed by automatic annotation (unreviewed entries).

Sub-pathway: FAD from FMN
Step 1 of 1: FAD synthase (EC 2.7.7.2); riboflavin kinase (EC 2.7.1.26). Genes: I8748_17775 (A0A8J7HQC0)
  FMN + ATP + H(+) = FAD + diphosphate [RHEA:17237]
  riboflavin + ATP = FMN + ADP + H(+) [RHEA:14357]
